Methylamine degradation in Amycolatopsis rhizosphaerae

Class: One-carbon metabolism. Proteins placed by automatic annotation (unreviewed entries).

Other members. Genes: FNH05_31755 (A0A558APK7), FNH05_12010 (A0A558CWY2)
